# Quorum sensing - Methanothrix thermoacetophila
KEGG pathway mtp02024
Organism: Methanothrix thermoacetophila (Prokaryotes > Archaea > Methanobacteriota > Methanothrix)
Genes are placed on KEGG's reference pathway by orthology. The organism may not use every step.
Class: Cellular Processes > Cellular community - prokaryotes

Quorum sensing (QS) is a regulatory system that allows bacteria to share information about cell density and adjust gene expression accordingly. All QS bacteria produce and release chemical signal molecules called autoinducers (AIs) that increase in concentration as a function of cell density. The most commonly studied AIs belong to one of the following three categories: acylated homoserine lactones, also referred to as AI-1, used by Gram-negative bacteria; peptide signals, used by Gram-positive bacteria; and AI-2, used by both Gram-negative and Gram-positive bacteria. QS can be divided into at least 4 steps: production of AIs by the bacterial cell; release of AIs, either actively or passively, into the surrounding environment; recognition of AIs by specific receptors; and leading to changes in gene regulation once they exceed a threshold concentration. The processes controlled by QS include virulence, competence, conjugation, antibiotic production, motility, sporulation, and biofilm formation.

Genes
* Mthe_1541: anthranilate synthase, component I [K01657; EC 4.1.3.27]
* Mthe_0964: glycosyl transferase, family 2 [K12990; EC 2.4.1.-]
* Mthe_1602: Cna B domain protein [K20276]
* Mthe_0510: extracellular solute-binding protein, family 5 [K02035]
* Mthe_0785: extracellular solute-binding protein, family 5 [K02035]
* Mthe_1038: extracellular solute-binding protein, family 5 [K02035]
* Mthe_0859: binding-protein-dependent transport systems inner membrane component [K02033]
* Mthe_1036: binding-protein-dependent transport systems inner membrane component [K02033]
* Mthe_0858: binding-protein-dependent transport systems inner membrane component [K02034]
* Mthe_1035: binding-protein-dependent transport systems inner membrane component [K02034]
* Mthe_0857: oligopeptide/dipeptide ABC transporter, ATPase subunit [K02031]
* Mthe_1034: oligopeptide/dipeptide ABC transporter, ATPase subunit [K02031]
* Mthe_1033: ABC transporter related protein [K02032]
* Mthe_1705: protein translocase subunit secY/sec61 alpha [K03076]
* Mthe_1564: signal recognition particle-docking protein FtsY [K03110]
* Mthe_0369: signal recognition particle subunit FFH/SRP54 (srp54) [K03106; EC 3.6.5.4]
